A KEGG organism pathway
Organism: Borrelia sp. HM (Prokaryotes > Bacteria > Spirochaetota > Borrelia)
Genes are placed on KEGG's reference pathway by orthology. The organism may not use every step.

[Genes]
- mutS (BKFM_00802): DNA mismatch repair protein MutS [K03555]
- mutS2 (BKFM_00103): Endonuclease MutS2 [K07456]
- mutL (BKFM_00210): DNA mismatch repair protein MutL [K03572]
- pcrA (BKFM_00344): ATP-dependent DNA helicase PcrA [K03657; EC 5.6.2.4]
- recJ (BKFM_00258): single-stranded-DNA-specific exonuclease RecJ [K07462; EC 3.1.-.-]
- ssb (BKFM_00119): Single-stranded DNA-binding protein [K03111]
- dnaE (BKFM_00576): DNA polymerase III subunit alpha [K02337; EC 2.7.7.7]
- dnaN (BKFM_00436): Beta sliding clamp [K02338; EC 2.7.7.7]
- dnaX (BKFM_00462): DNA polymerase III subunit gamma/tau [K02343; EC 2.7.7.7]
- BKFM_00767: hypothetical protein [K02343; EC 2.7.7.7]
- BKFM_00453: hypothetical protein [K02340; EC 2.7.7.7]
- ligA (BKFM_00552): DNA ligase [K01972; EC 6.5.1.2]
- dpnM (BKFM_00466): Modification methylase DpnIIA [K06223; EC 2.1.1.72]

The pathway described above: Mismatch repair - Borrelia sp. HM
KEGG pathway boq03430
Class: Genetic Information Processing > Replication and repair
